Organism: Chlamydiifrater volucris, genome GCF_902806995.1 (Chlamydiota); 1 of 8 orthologous groups of one pathway present.

- CysJ, Sulfite reductase alpha subunit (flavoprotein) (COG0369; EC 1.8.1.2): KJA62_RS03700 (WP_213318671.1, 354 aa)
Not found in this genome: CysN (COG2895), MET3 (COG2046), CysC (COG0529), CysH (COG0175), CysI (COG0155), CysE (COG1045), CysK (COG0031)

Pathway or system: Cysteine biosynthesis.
